L-arabinan degradation in Sistotremastrum niveocremeum HHB9708

Class: Glycan metabolism. Proteins placed by automatic annotation (unreviewed entries).

Other members. Genes: SISNIDRAFT_489761 (A0A164PPG9)
